Pathway: Carotenoid biosynthesis - Flavihumibacter fluvii
KEGG pathway flc00906
Organism: Flavihumibacter fluvii (Prokaryotes > Bacteria > Bacteroidota > Flavihumibacter)
Genes are placed on KEGG's reference pathway by orthology. The organism may not use every step.
Class: Metabolism > Metabolism of terpenoids and polyketides

[Zeaxanthin biosynthesis, lycopene => beta-carotene => zeaxanthin (module M01045, complete in this genome)]
Step 1: Lycopene <=> gamma-Carotene (R05341, EC 5.5.1.19). Catalysed by lycopene beta-cyclase: KJS93_20225.
Step 2: gamma-Carotene <=> beta-Carotene (R03824, EC 5.5.1.19). Catalysed by lycopene beta-cyclase: KJS93_20225.
Step 3: beta-Carotene => beta-Cryptoxanthin. beta-Carotene + 2 Reduced ferredoxin + H+ + Oxygen <=> beta-Cryptoxanthin + 2 Oxidized ferredoxin + H2O (R07558, EC 1.14.15.24). Catalysed by beta-carotene 3-hydroxylase: KJS93_20220.
Step 4: beta-Cryptoxanthin => Zeaxanthin. beta-Cryptoxanthin + 2 Reduced ferredoxin + H+ + Oxygen <=> Zeaxanthin + 2 Oxidized ferredoxin + H2O (R07559, EC 1.14.15.24). Catalysed by beta-carotene 3-hydroxylase: KJS93_20220.

[Lutein biosynthesis, plants, lycopene => lutein (module M01040, partly present)]
Step 1: Lycopene => delta-Carotene. Reaction R06963. No gene is listed for this step.
Step 2: delta-Carotene <=> alpha-Carotene (R06962, EC 5.5.1.19). Catalysed by lycopene beta-cyclase: KJS93_20225.
Step 3: alpha-Carotene => Zeinoxanthin. alpha-Carotene + 2 Reduced ferredoxin + H+ + Oxygen <=> Zeinoxanthin + 2 Oxidized ferredoxin + H2O (R07530, EC 1.14.15.24). Catalysed by beta-carotene 3-hydroxylase: KJS93_20220.
Step 4: Zeinoxanthin => Lutein. Reaction R07531. No gene is listed for this step.

[Further reactions]
- 15-cis-Phytoene => all-trans-Phytofluene. 15-cis-Phytoene + Acceptor <=> all-trans-Phytofluene + Reduced acceptor (R09692, EC 1.3.99.28, 1.3.99.29, 1.3.99.31). Catalysed by phytoene desaturase: crtI (KJS93_20205).
- all-trans-Phytofluene => all-trans-zeta-Carotene. all-trans-Phytofluene + Acceptor <=> all-trans-zeta-Carotene + Reduced acceptor (R04787, EC 1.3.99.28, 1.3.99.29, 1.3.99.31). Catalysed by phytoene desaturase: crtI.
- all-trans-zeta-Carotene => all-trans-Neurosporene. all-trans-zeta-Carotene + Reduced acceptor + Oxygen <=> all-trans-Neurosporene + 2 H2O + Acceptor (R04798, EC 1.3.99.26, 1.3.99.28, 1.3.99.31). Catalysed by phytoene desaturase: crtI.
- all-trans-Neurosporene => Lycopene. all-trans-Neurosporene + Reduced acceptor + Oxygen <=> Lycopene + Acceptor + 2 H2O (R04800, EC 1.3.99.26, 1.3.99.31). Catalysed by phytoene desaturase: crtI.
- Canthaxanthin => Phoenicoxanthin. Canthaxanthin + 2 Reduced ferredoxin + H+ + Oxygen <=> Phoenicoxanthin + 2 Oxidized ferredoxin + H2O (R07568, EC 1.14.15.24). Catalysed by beta-carotene 3-hydroxylase: KJS93_20220.
- Phoenicoxanthin => Astaxanthin. Phoenicoxanthin + 2 Reduced ferredoxin + H+ + Oxygen <=> Astaxanthin + 2 Oxidized ferredoxin + H2O (R07572, EC 1.14.15.24). Catalysed by beta-carotene 3-hydroxylase: KJS93_20220.
- all-trans-Neurosporene <=> beta-Zeacarotene (R04801, EC 5.5.1.19). Catalysed by lycopene beta-cyclase: KJS93_20225.
- beta-Zeacarotene <=> 7,8-Dihydro-beta-carotene (R07856, EC 5.5.1.19). Catalysed by lycopene beta-cyclase: KJS93_20225.
- alpha-Cryptoxanthin => Lutein. alpha-Cryptoxanthin + 2 Reduced ferredoxin + H+ + Oxygen <=> Lutein + 2 Oxidized ferredoxin + H2O (R07851, EC 1.14.15.24). Catalysed by beta-carotene 3-hydroxylase: KJS93_20220.
- Echinenone => 3'-Hydroxyechinenone. Echinenone + 2 Reduced ferredoxin + H+ + Oxygen <=> 3'-Hydroxyechinenone + 2 Oxidized ferredoxin + H2O (R07561, EC 1.14.15.24). Catalysed by beta-carotene 3-hydroxylase: KJS93_20220.
- 3'-Hydroxyechinenone => Adonixanthin. 3'-Hydroxyechinenone + 2 Reduced ferredoxin + H+ + Oxygen <=> Adonixanthin + 2 Oxidized ferredoxin + H2O (R07569, EC 1.14.15.24). Catalysed by beta-carotene 3-hydroxylase: KJS93_20220.
- Echinenone => 3-Hydroxyechinenone. Echinenone + 2 Reduced ferredoxin + H+ + Oxygen <=> 3-Hydroxyechinenone + 2 Oxidized ferredoxin + H2O (R07562, EC 1.14.15.24). Catalysed by beta-carotene 3-hydroxylase: KJS93_20220.
- 3-Hydroxyechinenone => Adonixanthin. 3-Hydroxyechinenone + 2 Reduced ferredoxin + H+ + Oxygen <=> Adonixanthin + 2 Oxidized ferredoxin + H2O (R07570, EC 1.14.15.24). Catalysed by beta-carotene 3-hydroxylase: KJS93_20220.

[Modules complete in this genome]
- Zeaxanthin biosynthesis, lycopene => beta-carotene => zeaxanthin (M01045)
